Path2Models BMID000000141559: Glucosinolate biosynthesis
Organism: Aerococcus urinae (strain ACS-120-V-Col10a)
3 reactions and 2 genes.
The model assigns no subsystems; reactions are grouped by the KEGG pathway of their KEGG reaction, so a group may be only a fragment of its pathway. Arrows are two-way because the pipeline did not curate directions.

reaction | equation | compartment | EC | gene rule | PMID
L-Valine:2-oxoglutarate aminotransferase | 3-methyl-2-oxobutanoate + L-glutamate <-> L-valine zwitterion + 2-oxoglutarate | intracellular | 2.6.1.42, 2.6.1.6 | HMPREF9243_0096 or MetaCyc_GI3R_94_MONOMER | -
L-Isoleucine:2-oxoglutarate aminotransferase | 2-oxoglutarate + L-isoleucine zwitterion <-> (S)-3-methyl-2-oxovalerate + L-glutamate | intracellular | 2.6.1.42, 2.6.1.67 | HMPREF9243_0096 or MetaCyc_GI3R_94_MONOMER | -
L-Leucine:2-oxoglutarate aminotransferase | 4-methyl-2-oxopentanoate + L-glutamate <-> L-leucine zwitterion + 2-oxoglutarate | intracellular | 2.6.1.42, 2.6.1.6, 2.6.1.67 | HMPREF9243_0096 or MetaCyc_GI3R_94_MONOMER | -